7-cyano-7-deazaguanine biosynthesis in Streptococcus criceti HS-6

Class: Purine metabolism. Proteins placed by automatic annotation (unreviewed entries).

Member: 6-carboxytetrahydropterin synthase (EC 4.1.2.50). Genes: STRCR_1589 (G5JPD7)
  7,8-dihydroneopterin 3'-triphosphate + H2O = 6-carboxy-5,6,7,8-tetrahydropterin + triphosphate + acetaldehyde + 2 H(+) [RHEA:27966]
Member: 7-carboxy-7-deazaguanine synthase (EC 4.3.99.3). Genes: queE (STRCR_1588, G5JPD6)
  6-carboxy-5,6,7,8-tetrahydropterin + H(+) = 7-carboxy-7-carbaguanine + NH4(+) [RHEA:27974]
Member: 7-cyano-7-deazaguanine synthase (EC 6.3.4.20). Genes: queC (STRCR_1590, G5JPD8)
  7-carboxy-7-carbaguanine + NH4(+) + 2 ATP = 7-cyano-7-carbaguanine + 2 AMP + 2 diphosphate + 2 H(+) [RHEA:27982]
